A KEGG organism pathway
Organism: Vibrio kanaloae (Prokaryotes > Bacteria > other Gammaproteobacteria > Vibrio)
Derived from the reference map by orthology, which does not show that the pathway is active here.

## Reaction sequence 1
Step 1: L-Lysine => N6-Hydroxy-L-lysine. L-Lysine + Oxygen + NADPH + H+ <=> N6-Hydroxy-L-lysine + NADP+ + H2O (R00448, EC 1.14.13.59). Catalysed by lysine N6-hydroxylase: BTD91_15885.
Step 2: N6-Hydroxy-L-lysine => N6-Acetyl-N6-hydroxy-L-lysine. Acetyl-CoA + N6-Hydroxy-L-lysine <=> CoA + N6-Acetyl-N6-hydroxy-L-lysine (R03168, EC 2.3.1.102). Catalysed by acetyl CoA:N6-hydroxylysine acetyl transferase: BTD91_15895.
Step 3: N6-Acetyl-N6-hydroxy-L-lysine + Citrate => N2-Citryl-N6-acetyl-N6-hydroxy-L-lysine. Citrate + N6-Acetyl-N6-hydroxy-L-lysine + ATP <=> N2-Citryl-N6-acetyl-N6-hydroxy-L-lysine + AMP + Diphosphate (R10090, EC 6.3.2.38). Catalysed by N2-citryl-N6-acetyl-N6-hydroxylysine synthase: BTD91_15900.
Step 4: N2-Citryl-N6-acetyl-N6-hydroxy-L-lysine => Aerobactin. N2-Citryl-N6-acetyl-N6-hydroxy-L-lysine + N6-Acetyl-N6-hydroxy-L-lysine + ATP <=> Aerobactin + AMP + Diphosphate (R10091, EC 6.3.2.39). Catalysed by aerobactin synthase: BTD91_15890.

## Further reactions
  Links L-Aspartate 4-semialdehyde and L-2,4-Diaminobutanoate. L-Glutamate + L-Aspartate 4-semialdehyde <=> 2-Oxoglutarate + L-2,4-Diaminobutanoate (R06977, EC 2.6.1.76). Catalysed by diaminobutyrate-2-oxoglutarate transaminase: BTD91_00730, ectB (BTD91_17645).

The pathway described above: Biosynthesis of various siderophores - Vibrio kanaloae
KEGG pathway vka00975
Class: Metabolism > Biosynthesis of other secondary metabolites

## Modules complete in this genome
  Aerobactin biosynthesis, lysine => aerobactin (M00918)
